Organism: Calamus simplicifolius
Source: MapMan bin assignment (PLAZA 5.0)

Genes assigned to this bin (55):
CALSI_Maker00015491, CALSI_Maker00045020, CALSI_Maker00036278, CALSI_Maker00000428, CALSI_Maker00042313, CALSI_Maker00015490, CALSI_Maker00040891, CALSI_Maker00039504, CALSI_Maker00040895, CALSI_Maker00028220, CALSI_Maker00034047, CALSI_Maker00006913, CALSI_Maker00002776, CALSI_Maker00023505, CALSI_Maker00001205, CALSI_Maker00035786, CALSI_Maker00023890, CALSI_Maker00037597, CALSI_Maker00040890, CALSI_Maker00037602, CALSI_Maker00047505, CALSI_Maker00021193, CALSI_Maker00022974, CALSI_Maker00036722, CALSI_Maker00038075,
CALSI_Maker00037593, CALSI_Maker00037687, CALSI_Maker00037677, CALSI_Maker00002922, CALSI_Maker00016348, CALSI_Maker00023899, CALSI_Maker00030891, CALSI_Maker00009814, CALSI_Maker00034082, CALSI_Maker00037657, CALSI_Maker00037685, CALSI_Maker00008387, CALSI_Maker00001963, CALSI_Maker00011736, CALSI_Maker00042322, CALSI_Maker00019020, CALSI_Maker00022732, CALSI_Maker00009491, CALSI_Maker00010628, CALSI_Maker00022035, CALSI_Maker00036545, CALSI_Maker00027760, CALSI_Maker00023885, CALSI_Maker00047757, CALSI_Maker00025275,
CALSI_Maker00031728, CALSI_Maker00022954, CALSI_Maker00037600, CALSI_Maker00006912, CALSI_Maker00036267

MapMan bin: Protein modification > phosphorylation > TKL protein kinase superfamily > protein kinase (WAK/WAKL)
Identifier: 18.4.1.25
Parent bin: Protein modification > phosphorylation > TKL protein kinase superfamily
